Protein modification > phosphorylation > protein serine/threonine phosphatase superfamily > PPP Fe-Zn-dependent phosphatase families > PP2A-class  phosphatase complexes > scaffold component A
Oryza sativa Kitaake, MapMan bin assignment (PLAZA 5.0)

Identifier: 18.4.25.1.2.1
Parent bin: Protein modification > phosphorylation > protein serine/threonine phosphatase superfamily > PPP Fe-Zn-dependent phosphatase families > PP2A-class  phosphatase complexes

Genes assigned to this bin (1):
- OsKitaake09g019300
